MapMan bin: hormone metabolism > jasmonate > synthesis-degradation > 12-Oxo-PDA-reductase
Species: Eucalyptus grandis
Database: MapMan bin assignment (MapMan 3, Phytozome 201)
Identifier: 17.7.1.5
Parent bin: hormone metabolism > jasmonate > synthesis-degradation

Genes assigned to this bin (18):
LOC104420015, LOC104438134, EUGRSUZ_C03549, LOC104438137, LOC104437968, LOC104436425, EUGRSUZ_H04562, LOC104438136, EUGRSUZ_L03450, LOC104438140, EUGRSUZ_L03110, EUGRSUZ_C03539, EUGRSUZ_C03547, LOC104440230, EUGRSUZ_C03552, LOC104430392, EUGRSUZ_C03550, LOC104438135
